A KEGG organism pathway
Organism: Thalassotalea fonticola (Prokaryotes > Bacteria > other Gammaproteobacteria > Thalassotalea)
Derived from the reference map by orthology, which does not show that the pathway is active here.
Only part of this genome's gene assignments is listed here.

Reactions:
* L-Aspartate => 4-Phospho-L-aspartate. ATP + L-Aspartate <=> ADP + 4-Phospho-L-aspartate (R00480, EC 2.7.2.4). Catalysed by bifunctional aspartokinase / homoserine dehydrogenase 1: thrA (RI844_08925); bifunctional aspartokinase / homoserine dehydrogenase 2: metL (RI844_12575).
* Sulfate => Adenylyl sulfate. ATP + Sulfate <=> Diphosphate + Adenylyl sulfate (R00529, EC 2.7.7.4). Catalysed by sulfate adenylyltransferase subunit 1: cysN (RI844_07285); sulfate adenylyltransferase subunit 2: cysD (RI844_07290).
* Pyruvate + L-Aspartate 4-semialdehyde => (2S,4S)-4-Hydroxy-2,3,4,5-tetrahydrodipicolinate. L-Aspartate 4-semialdehyde + Pyruvate <=> (2S,4S)-4-Hydroxy-2,3,4,5-tetrahydrodipicolinate + H2O (R10147, EC 4.3.3.7). Catalysed by 4-hydroxy-tetrahydrodipicolinate synthase: dapA (RI844_10995), dapA (RI844_17575).
* (2S,4S)-4-Hydroxy-2,3,4,5-tetrahydrodipicolinate => 2,3,4,5-Tetrahydrodipicolinate. 2,3,4,5-Tetrahydrodipicolinate + NAD+ + H2O <=> (2S,4S)-4-Hydroxy-2,3,4,5-tetrahydrodipicolinate + NADH + H+ (R04198, EC 1.17.1.8). Catalysed by 4-hydroxy-tetrahydrodipicolinate reductase: dapB (RI844_01290).
* (2S,4S)-4-Hydroxy-2,3,4,5-tetrahydrodipicolinate => 2,3,4,5-Tetrahydrodipicolinate. 2,3,4,5-Tetrahydrodipicolinate + NADP+ + H2O <=> (2S,4S)-4-Hydroxy-2,3,4,5-tetrahydrodipicolinate + NADPH + H+ (R04199, EC 1.17.1.8). Catalysed by 4-hydroxy-tetrahydrodipicolinate reductase: dapB.

Name of this pathway: Monobactam biosynthesis - Thalassotalea fonticola
KEGG pathway tft00261
Class: Metabolism > Biosynthesis of other secondary metabolites
